Mismatch repair - Comamonas sp. B21-038
KEGG pathway comb03430
Organism: Comamonas sp. B21-038 (Prokaryotes > Bacteria > Betaproteobacteria > Comamonas)
Genes are placed on KEGG's reference pathway by orthology. The organism may not use every step.
Only part of this genome's gene assignments is listed here.
Class: Genetic Information Processing > Replication and repair

Genes
  sbcB (MJ205_07410): exodeoxyribonuclease I [K01141; EC 3.1.11.1]
  ligA (MJ205_07905): DNA ligase (NAD+) [K01972; EC 6.5.1.2]
  dnaE (MJ205_07390): DNA polymerase III subunit alpha [K02337; EC 2.7.7.7]
  dnaN (MJ205_19300): DNA polymerase III subunit beta [K02338; EC 2.7.7.7]
  holA (MJ205_22115): DNA polymerase III subunit delta [K02340; EC 2.7.7.7]
  dnaQ (MJ205_07230): DNA polymerase III subunit epsilon [K02342; EC 2.7.7.7]
  dnaX (MJ205_09500): DNA polymerase III subunit gamma/tau [K02343; EC 2.7.7.7]
  ssb (MJ205_13300): single-strand DNA-binding protein [K03111]
  ssb (MJ205_18465): single-strand DNA-binding protein [K03111]
  mutS (MJ205_13360): DNA mismatch repair protein MutS [K03555]
  mutL (MJ205_12840): DNA mismatch repair protein MutL [K03572]
  xseA (MJ205_09750): exodeoxyribonuclease VII large subunit [K03601; EC 3.1.11.6]
  recJ (MJ205_02855): single-stranded-DNA-specific exonuclease [K07462; EC 3.1.-.-]
